# Cationic antimicrobial peptide (CAMP) resistance - Gordonia amicalis
KEGG pathway gami01503
Organism: Gordonia amicalis (Prokaryotes > Bacteria > Actinomycetota > Gordonia)
Genes are placed on KEGG's reference pathway by orthology. The organism may not use every step.
Class: Human Diseases > Drug resistance: antimicrobial

Genes
- IHQ52_04225: N-acetylmuramoyl-L-alanine amidase [K01448; EC 3.5.1.28]
- IHQ52_20435: N-acetylmuramoyl-L-alanine amidase [K01448; EC 3.5.1.28]
- IHQ52_12015: trypsin-like peptidase domain-containing protein [K04771; EC 3.4.21.107]
- IHQ52_04065: peptidylprolyl isomerase [K03767; EC 5.2.1.8]
